Acetyl-CoA biosynthesis in Boletus reticuloceps

Class: Metabolic intermediate biosynthesis. Proteins placed by automatic annotation (unreviewed entries).

Sub-pathway: acetyl-CoA from acetate
Step 1 of 2: acetate kinase (EC 2.7.2.1). Genes: JVT61DRAFT_6590 (A0A8I2YLL0)
  acetate + ATP = acetyl phosphate + ADP [RHEA:11352]
